# Two-component system - Klebsiella quasivariicola
KEGG pathway kqv02020
Organism: Klebsiella quasivariicola (Prokaryotes > Bacteria > Enterobacteria > Klebsiella)
Genes are placed on KEGG's reference pathway by orthology. The organism may not use every step.
Only part of this genome's gene assignments is listed here.
Class: Environmental Information Processing > Signal transduction

Two-component signal transduction systems enable bacteria to sense, respond, and adapt to changes in their environment or in their intracellular state. Each two-component system consists of a sensor protein-histidine kinase (HK) and a response regulator (RR). In the prototypical two-component pathway, the sensor HK phosphorylates its own conserved His residue in response to a signal(s) in the environment. Subsequently, the phosphoryl group of HK is transferred onto a specific Asp residue on the RR. The activated RR can then effect changes in cellular physiology, often by regulating gene expression. Two-component pathways thus often enable cells to sense and respond to stimuli by inducing changes in transcription.

## Interactions and regulation (reference wiring, genes placed by orthology)
Key: -> activation, -| inhibition, => induced expression, =| repressed expression, --- binding, -+- dissociation, ..> indirect effect, -/- lost interaction, ... state change.
Orthophosphate is linked to phoR (relation type not given)
phoR -> phoB (phosphorylation)
Copper is linked to B8P98_24440 [cusS] (relation type not given)
B8P98_24440 [cusS] -> B8P98_28010 [cusR] (phosphorylation)
B8P98_28010 [cusR] => B8P98_27950 [cusF]
dpiA => citC; citD; citF; citX; citG

## Genes
B8P98_25415: fumarate reductase (quinol) flavoprotein subunit [K00244; EC 1.3.5.1]
B8P98_25420: succinate dehydrogenase/fumarate reductase iron-sulfur subunit [K00245; EC 1.3.5.1]
B8P98_25425: fumarate reductase subunit C [K00246]
B8P98_25430: fumarate reductase subunit D [K00247]
narH (B8P98_11315): nitrate reductase / nitrite oxidoreductase, beta subunit [K00371; EC 1.7.5.1, 1.7.99.-]
narH (B8P98_13100): nitrate reductase / nitrite oxidoreductase, beta subunit [K00371; EC 1.7.5.1, 1.7.99.-]
narI (B8P98_11325): nitrate reductase gamma subunit [K00374; EC 1.7.5.1, 1.7.99.-]
narI (B8P98_13090): nitrate reductase gamma subunit [K00374; EC 1.7.5.1, 1.7.99.-]
B8P98_16600: cytochrome ubiquinol oxidase subunit I [K00425; EC 7.1.1.7]
cydB (B8P98_12835): cytochrome bd ubiquinol oxidase subunit II [K00426; EC 7.1.1.7]
cydB (B8P98_16595): cytochrome bd ubiquinol oxidase subunit II [K00426; EC 7.1.1.7]
cydB (B8P98_19955): cytochrome bd ubiquinol oxidase subunit II [K00426; EC 7.1.1.7]
B8P98_04690: acetyl-CoA acetyltransferase [K00626; EC 2.3.1.9]
B8P98_12140: acetyl-CoA acetyltransferase [K00626; EC 2.3.1.9]
B8P98_14270: glutaminase [K01425; EC 3.5.1.2]
kdpB (B8P98_20070): potassium-transporting ATPase ATP-binding subunit [K01547; EC 7.2.2.6]
citF (B8P98_02640): citrate lyase subunit alpha / citrate CoA-transferase [K01643; EC 2.8.3.10]
citF (B8P98_23610): citrate lyase subunit alpha / citrate CoA-transferase [K01643; EC 2.8.3.10]
citD (B8P98_02630): citrate lyase subunit gamma (acyl carrier protein) [K01646]
citD (B8P98_23620): citrate lyase subunit gamma (acyl carrier protein) [K01646]
B8P98_26855: UDP-N-acetylglucosamine 2-epimerase (non-hydrolyzing) [K01791; EC 5.1.3.14]
citC (B8P98_02620): [citrate (pro-3S)-lyase] ligase [K01910; EC 6.2.1.22]
citC (B8P98_23625): [citrate (pro-3S)-lyase] ligase [K01910; EC 6.2.1.22]
glnA (B8P98_27480): glutamate--ammonia ligase [K01915; EC 6.3.1.2]
B8P98_09280: polysaccharide export protein Wza [K01991]
pstS (B8P98_27730): phosphate transport system substrate-binding protein [K02040]
dnaA (B8P98_00005): chromosomal replication initiator protein [K02313]
B8P98_26850: UDP-N-acetyl-D-mannosamine dehydrogenase [K02472; EC 1.1.1.336]
nifA (B8P98_09500): nif-specific transcriptional activator NifA [K02584]
csrA (B8P98_06045): carbon storage regulator [K03563]
citX (B8P98_23460): holo-ACP synthase [K05964; EC 2.7.7.61]
citG (B8P98_02655): triphosphoribosyl-dephospho-CoA synthase [K05966; EC 2.4.2.52]
citG (B8P98_23605): triphosphoribosyl-dephospho-CoA synthase [K05966; EC 2.4.2.52]
uraH (B8P98_14100): hydroxyisourate hydrolase [K07127; EC 3.5.2.17]
uraH (B8P98_21090): 5-hydroxyisourate hydrolase [K07127; EC 3.5.2.17]
phoR (B8P98_21860): two-component system, OmpR family, phosphate regulon sensor histidine kinase PhoR [K07636; EC 2.7.13.3]
B8P98_24440: two-component sensor histidine kinase [K07644; EC 2.7.13.3]
phoB (B8P98_21865): two-component system, OmpR family, phosphate regulon response regulator PhoB [K07657]
B8P98_27225: DNA-binding response regulator [K07662]
B8P98_28010: DNA-binding response regulator [K07665]
B8P98_03630: DNA-binding response regulator [K07666]
dpiA (B8P98_23480): two-component system, CitB family, response regulator CitB [K07702]
dpiA (B8P98_23655): two-component system, CitB family, response regulator CitB [K07702]
rcsA (B8P98_10210): transcriptional regulator RcsA [K07781]
B8P98_10245: transcriptional regulator SdiA [K07782]
zraP (B8P98_26305): zinc resistance-associated protein [K07803]
B8P98_01390: UDP-4-amino-4-deoxy-L-arabinose aminotransferase [K07806; EC 2.6.1.87]
B8P98_27950: copper ABC transporter substrate-binding protein [K07810]
oxlT (B8P98_13835): oxalate/formate MFS antiporter [K08177]
fdxH (B8P98_13180): formate dehydrogenase-N, beta subunit [K08349]
B8P98_20270: glutamate/aspartate ABC transporter substrate-binding protein [K10001]
artP (B8P98_20285): glutamate/aspartate transport system ATP-binding protein [K10004; EC 7.4.2.1]
B8P98_01930: cAMP-activated global transcriptional regulator CRP [K10914]
B8P98_02365: protein-methionine-sulfoxide reductase heme-binding subunit MsrQ [K17247]
B8P98_09195: multidrug transporter subunit MdtD [K18326]
